AGORA2 Pediococcus acidilactici ERR2221316: Citric acid cycle
Organism: Pediococcus acidilactici ERR2221316
8 reactions and 3 genes.
Reactions are grouped by the subsystem they have in other AGORA2 strains.

reaction | equation | compartment | EC | gene rule | PMID
FRD2: fumarate reductase | Fumarate + Menaquinol 8 => Menaquinone 8 + Succinate | cytoplasm | 1.3.99.1 | ERR2221316.contigs.RAST.CDS.267 and unknown genes | -
SUCD1: succinate dehydrogenase | FAD + Succinate <=> FADH2 + Fumarate | cytoplasm | 1.3.5.2 | ERR2221316.contigs.RAST.CDS.267 | -
FRD3: fumarate reductase | 2-Demethylmenaquinol 8 + Fumarate => 2-Demethylmenaquinone 8 + Succinate | cytoplasm | 1.3.99.1 | unknown genes and ERR2221316.contigs.RAST.CDS.267 and unknown genes | -
SUCDi: succinate dehydrogenase (irreversible) | Ubiquinone-8 + Succinate => Fumarate + Ubiquinol-8 | cytoplasm | 1.3.5.2 | unknown genes and ERR2221316.contigs.RAST.CDS.267 and unknown genes | -
FRD7: fumarate reductase | Fumarate + Ubiquinol-8 => Ubiquinone-8 + Succinate | cytoplasm | 1.3.99.1 | - | -
FUM: Fumarase | Fumarate + H2O <=> L-malate | cytoplasm | 4.2.1.2 | ERR2221316.contigs.RAST.CDS.1081 | -
MALFADO: (S)-Malate:FAD oxidoreductase | FAD + L-malate <=> FADH2 + Oxaloacetate | cytoplasm | 1.1.5.4 | - | -
ME1: malic enzyme (NAD) | L-malate + NAD+ => CO2 + NADH + Pyruvate | cytoplasm | 1.1.1.38 | ERR2221316.contigs.RAST.CDS.1082 | -

Genes: ERR2221316.contigs.RAST.CDS.267, ERR2221316.contigs.RAST.CDS.1081, ERR2221316.contigs.RAST.CDS.1082